1389922.10 (emmamglass/ProbioticsAndWomensHealth): Pantothenate and CoA biosynthesis
Organism: Achromobacter mucicolens
12 reactions and 26 genes.
The model file names no subsystems; reactions are grouped by the subsystem or pathway that their identifiers have in BiGG, VMH, KEGG or MetaCyc, so a group may be only a fragment of its pathway.
Identifiers like rub:GBA63_11955 are KEGG genes, often of other species, which seem to stand in for this genome's matching genes.

- 2 Pyruvate + H+ -> ALCTT + CO2 in the cytosol. Acetolactate Synthase (EC 2.2.1.6), encoded by rub:GBA63_11955 or asw:CVS48_20175 or achb:DVB37_05170 or achb:DVB37_21255 or axy:AXYL_01156 or achb:DVB37_21325 or asw:CVS48_11440 or achb:DVB37_03465 or asw:CVS48_05750 or axy:AXYL_01239.
- NADPH + H+ + ALCTT <-> NADP + 2,3-Dihydroxy-isovalerate in the cytosol. 2,3-Dihydroxy-3-Methylbutanoate:Nadp+ Oxidoreductase (Isomerizing) (EC 1.1.1.86), encoded by axy:AXYL_01240.
- 2,3-Dihydroxy-isovalerate -> H2O + 3-Methyl-2-oxobutanoate in the cytosol. 2,3-Dihydroxy-3-methylbutanoate hydro-lyase (EC 4.2.1.9), encoded by achb:DVB37_03260 or achb:DVB37_09710 or asw:CVS48_09255.
- apo-ACP + CoA <-> Adenosine 3-5-bisphosphate + ACP in the cytosol. CoA:apo-[acyl-carrier-protein] pantetheinephosphotransferase (EC 2.7.8.-, 2.7.8.7), encoded by axy:AXYL_02362 or nci:NCTC10296_00707 or acad:UA74_21000 or acti:UA75_21480 or ais:BUW96_11090.
- Pantoate + NADP <-> 2-Dehydropantoate + NADPH + H+ in the cytosol. (R)-Pantoate:NADP+ 2-oxidoreductase (EC 1.1.1.169), encoded by asw:CVS48_05800 or achb:DVB37_19525.
- Pantetheine + ATP <-> Phosphopantetheine + ADP + H+ in the cytosol. ATP:pantothenate 4'-phosphotransferase (EC 2.7.1.33, 2.7.1.34), encoded by asw:CVS48_07160 or cms:CMS2660.
- Phosphopantetheine + ATP -> Dephospho-CoA + PPi in the cytosol. Pantetheine-Phosphate Adenylyltransferase (EC 2.7.7.3), encoded by asw:CVS48_10965.
- ATP + Dephospho-CoA -> ADP + CoA + H+ in the cytosol. Dephospho-Coa Kinase (EC 2.7.1.24), encoded by ais:BUW96_23085.
- PAN + ATP <-> ADP + H+ + 4-phosphopantothenate in the cytosol. ATP:pantothenate 4'-phosphotransferase (EC 2.7.1.33), encoded by asw:CVS48_07160 or cms:CMS2660.
- 4-phosphopantothenate + CTP + L-Cysteine -> PPi + CMP + 2 H+ + (R)-4'-Phosphopantothenoyl-L-cysteine in the cytosol. (R)-4'-Phosphopantothenate:L-Cysteine Ligase (EC 6.3.2.5), encoded by achb:DVB37_16530.
- (R)-4'-Phosphopantothenoyl-L-cysteine + H+ -> CO2 + Phosphopantetheine in the cytosol. N-[(R)-4'-Phosphopantothenoyl]-L-cysteine carboxy-lyase (EC 4.1.1.36), encoded by achb:DVB37_16530.
- N-Pantothenoylcysteine + ATP <-> ADP + H+ + (R)-4'-Phosphopantothenoyl-L-cysteine in the cytosol. ATP:pantothenate 4'-phosphotransferase (EC 2.7.1.33), encoded by asw:CVS48_07160 or cms:CMS2660.

Genes: asw:CVS48_10965, rub:GBA63_11955, asw:CVS48_20175, achb:DVB37_05170, achb:DVB37_21255, axy:AXYL_01156, achb:DVB37_21325, asw:CVS48_11440, achb:DVB37_03465, asw:CVS48_05750, axy:AXYL_01239, achb:DVB37_03260, achb:DVB37_09710, asw:CVS48_09255, axy:AXYL_02362, nci:NCTC10296_00707, acad:UA74_21000, acti:UA75_21480, ais:BUW96_11090, achb:DVB37_16530, asw:CVS48_05800, achb:DVB37_19525, asw:CVS48_07160, cms:CMS2660, ais:BUW96_23085, axy:AXYL_01240